Gluconeogenesis in Bifiguratus adelaidae

Class: Carbohydrate biosynthesis. Proteins placed by automatic annotation (unreviewed entries).

Member: phosphoenolpyruvate carboxykinase (ATP) (EC 4.1.1.49). Genes: BZG36_04059 (A0A261XWB3), BZG36_04058 (A0A261XWD1)
  oxaloacetate + ATP = phosphoenolpyruvate + ADP + CO2 [RHEA:18617]
Member: pyruvate carboxylase (EC 6.4.1.1). Genes: BZG36_04179 (A0A261XYU1)
  hydrogencarbonate + pyruvate + ATP = oxaloacetate + ADP + phosphate + H(+) [RHEA:20844]
